Cobalamin transport and metabolism - Oncorhynchus kisutch (coho salmon)
KEGG pathway oki04980
Organism: Oncorhynchus kisutch (coho salmon) (Eukaryotes > Animals > Fishes > other Teleostei)
Projected from a reference pathway through KEGG orthologs, so not all of it need apply to this organism.
Class: Organismal Systems > Digestive system

Interactions and regulation (reference wiring, genes placed by orthology):
  hcfc1b group (hcfc1b, 109869101 [HCFC1], 109890951 [HCFC1], 109897777 [HCFC1]) induces expression of mmachc.
  mmab activates Cob(II)alamin by binding.
  Cobamide coenzyme activates mmut.
  Hydroxocobalamin/Cyanocobalamin/Methylcobalamin activates mmachc by binding.
  Cob(II)alamin binds mmadhcb/109877817 [MMADHC]/116352751 [MMADHC].
  Cob(II)alamin activates mmadhcb/109877817 [MMADHC]/116352751 [MMADHC] by binding.
  mmadhcb/109877817 [MMADHC]/116352751 [MMADHC] changes state to Cob(II)alamin.

Genes:
  109885516: 5-methyltetrahydrofolate--homocysteine methyltransferase [K00548; EC 2.1.1.13]
  109886805: 5-methyltetrahydrofolate--homocysteine methyltransferase [K00548; EC 2.1.1.13]
  mmab (109895061): cob(I)alamin adenosyltransferase [K00798; EC 2.5.1.17]
  mmut (109900985): methylmalonyl-CoA mutase, mitochondrial isoform X2 [K01847; EC 5.4.99.2]
  abcd4 (109879625): ATP-binding cassette sub-family D member 4 isoform X1 [K05678; EC 7.6.2.8]
  109865838: peroxiredoxin-1 [K13279; EC 1.11.1.24]
  109865858: peroxiredoxin-1-like [K13279; EC 1.11.1.24]
  109871776: peroxiredoxin-1-like [K13279; EC 1.11.1.24]
  109874517: peroxiredoxin [K13279; EC 1.11.1.24]
  109892271: peroxiredoxin-like isoform X1 [K13279; EC 1.11.1.24]
  lmbrd1 (109883273): probable lysosomal cobalamin transporter isoform X1 [K14617]
  mmachc (109901575): cyanocobalamin reductase (cyanide-eliminating) / alkylcobalamin dealkylase [K14618; EC 1.16.1.6, 2.5.1.151]
  109869101: host cell factor 1-like isoform X1 [K14966]
  hcfc1b (109884967): LOW QUALITY PROTEIN: host cell factor 1-like [K14966]
  109890951: host cell factor 1 isoform X1 [K14966]
  109897777: host cell factor 1 isoform X2 [K14966]
  109888357: THAP domain-containing protein 11-like [K23211]
  mmadhcb (109867448): methylmalonic aciduria and homocystinuria type D protein, mitochondrial [K26006]
  109877817: methylmalonic aciduria and homocystinuria type D homolog, mitochondrial-like [K26006]
  116352751: methylmalonic aciduria and homocystinuria type D homolog, mitochondrial-like [K26006]
